Thiamine diphosphate biosynthesis in Granulosicoccus antarcticus IMCC3135

Class: Cofactor biosynthesis. Proteins placed by automatic annotation (unreviewed entries).

Sub-pathway: thiamine phosphate from 4-amino-2-methyl-5-diphosphomethylpyrimidine and 4-methyl-5-(2-phosphoethyl)-thiazole
Step 1 of 1: thiamine phosphate synthase (EC 2.5.1.3). Genes: thiE (IMCC3135_19905, A0A2Z2NS23)
  4-methyl-5-(2-phosphooxyethyl)-thiazole + 4-amino-2-methyl-5-(diphosphooxymethyl)pyrimidine + H(+) = thiamine phosphate + diphosphate [RHEA:22328]
  2-(2-carboxy-4-methylthiazol-5-yl)ethyl phosphate + 4-amino-2-methyl-5-(diphosphooxymethyl)pyrimidine + 2 H(+) = thiamine phosphate + CO2 + diphosphate [RHEA:47848]
  2-[(2R,5Z)-2-carboxy-4-methylthiazol-5(2H)-ylidene]ethyl phosphate + 4-amino-2-methyl-5-(diphosphooxymethyl)pyrimidine + 2 H(+) = thiamine phosphate + CO2 + diphosphate [RHEA:47844]

Not placed at a step:
Member: thiazole synthase (EC 2.8.1.10). Genes: thiG (IMCC3135_19900, A0A2Z2NWG1)
  [ThiS sulfur-carrier protein]-C-terminal-Gly-aminoethanethioate + 2-iminoacetate + 1-deoxy-D-xylulose 5-phosphate = [ThiS sulfur-carrier protein]-C-terminal Gly-Gly + 2-[(2R,5Z)-2-carboxy-4-methylthiazol-5(2H)-ylidene]ethyl phosphate + 2 H2O + H(+) [RHEA:26297]
Member: aminopyrimidine aminohydrolase (EC 3.5.99.2). Genes: tenA_1 (IMCC3135_03725, A0A2Z2NM55), tenA_2 (IMCC3135_19885, A0A2Z2NU81)
  4-amino-5-aminomethyl-2-methylpyrimidine + H2O = 4-amino-5-hydroxymethyl-2-methylpyrimidine + NH4(+) [RHEA:31799]
  thiamine + H2O = 5-(2-hydroxyethyl)-4-methylthiazole + 4-amino-5-hydroxymethyl-2-methylpyrimidine + H(+) [RHEA:17509]
Other members. Genes: thiD (IMCC3135_19865, A0A2Z2NVI8)
